# Ribosome - Shouchella lehensis
KEGG pathway ble03010
Organism: Shouchella lehensis (Prokaryotes > Bacteria > Bacilli > Shouchella)
The steps and any description are KEGG's general ones. This genome's genes are matched to them by orthology.
Class: Genetic Information Processing > Translation

Genes
  BleG1_2046: 30S ribosomal protein S1 [K02945]
  BleG1_2229: 30S ribosomal protein S2 [K02967]
  BleG1_0040: 30S ribosomal protein S3 [K02982]
  BleG1_2748: 30S ribosomal protein S4 [K02986]
  BleG1_0051: 30S ribosomal protein S5 [K02988]
  BleG1_3981: 30S ribosomal protein S6 [K02990]
  BleG1_0030: 30S ribosomal protein S7 [K02992]
  BleG1_0048: 30S ribosomal protein S8 [K02994]
  BleG1_0068: 30S ribosomal protein S9 [K02996]
  BleG1_0033: 30S ribosomal protein S10 [K02946]
  BleG1_0060: 30S ribosomal protein S11 [K02948]
  BleG1_0029: 30S ribosomal protein S12 [K02950]
  BleG1_0059: 30S ribosomal protein S13 [K02952]
  BleG1_3936: 30S ribosomal protein S14 [K02954]
  BleG1_0047: 30S ribosomal protein S14 [K02954]
  BleG1_2210: 30S ribosomal protein S15 [K02956]
  BleG1_2281: 30S ribosomal protein S16 [K02959]
  BleG1_0043: 30S ribosomal protein S17 [K02961]
  BleG1_3979: 30S ribosomal protein S18 [K02963]
  BleG1_0038: 30S ribosomal protein S19 [K02965]
  BleG1_1456: 30S ribosomal protein S20 [K02968]
  BleG1_1472: 30S ribosomal protein S21 [K02970]
  BleG1_0022: 50S ribosomal protein L1 [K02863]
  BleG1_0037: 50S ribosomal protein L2 [K02886]
  BleG1_0034: 50S ribosomal protein L3 [K02906]
  BleG1_0035: 50S ribosomal protein L4 [K02926]
  BleG1_0046: 50S ribosomal protein L5 [K02931]
  BleG1_0049: 50S ribosomal protein L6 [K02933]
  BleG1_0024: 50S ribosomal protein L7/L12 [K02935]
  BleG1_3976: 50S ribosomal protein L9 [K02939]
  BleG1_0023: 50S ribosomal protein L10 [K02864]
  BleG1_0021: 50S ribosomal protein L11 [K02867]
  BleG1_0067: 50S ribosomal protein L13 [K02871]
  BleG1_0044: 50S ribosomal protein L14 [K02874]
  BleG1_0053: 50S ribosomal protein L15 [K02876]
  BleG1_0041: 50S ribosomal protein L16 [K02878]
  BleG1_0062: 50S ribosomal protein L17 [K02879]
  BleG1_0050: 50S ribosomal protein L18 [K02881]
  BleG1_2275: 50S ribosomal protein L19 [K02884]
  BleG1_2681: 50S ribosomal protein L20 [K02887]
  BleG1_2594: 50S ribosomal protein L21 [K02888]
  BleG1_0039: 50S ribosomal protein L22 [K02890]
  BleG1_0036: 50S ribosomal protein L23 [K02892]
  BleG1_0045: 50S ribosomal protein L24 [K02895]
  BleG1_4068: 50S ribosomal protein L25 [K02897]
  BleG1_2592: 50S ribosomal protein L27 [K02899]
  BleG1_2299: 50S ribosomal protein L28 [K02902]
  BleG1_0042: 50S ribosomal protein L29 [K02904]
  BleG1_0052: 50S ribosomal protein L30 [K02907]
  BleG1_3737: 50S ribosomal protein L31 type B [K02909]
  BleG1_2354: 50S ribosomal protein L32 [K02911]
  BleG1_1528: 50S ribosomal protein L33 2 [K02913]
  BleG1_3996: 50S ribosomal protein L34 [K02914]
  BleG1_2682: 50S ribosomal protein L35 [K02916]
  BleG1_0058: 50S ribosomal protein L36 [K02919]
  BleG1_0028: 50S ribosomal protein L7Ae [K07590]
  BleG1_3189: 16S ribosomal RNA [K01977]
  BleG1_4006: 16S ribosomal RNA [K01977]
  BleG1_0952: 16S ribosomal RNA [K01977]
  BleG1_0082: 16S ribosomal RNA [K01977]
  BleG1_4034: 16S ribosomal RNA [K01977]
  BleG1_4105: 16S ribosomal RNA [K01977]
  BleG1_1218: 16S ribosomal RNA [K01977]
  BleG1_3186: 23S ribosomal RNA [K01980]
  BleG1_4108: 23S ribosomal RNA [K01980]
  BleG1_0955: 23S ribosomal RNA [K01980]
  BleG1_0083: 23S ribosomal RNA [K01980]
  BleG1_1219: 23S ribosomal RNA [K01980]
  BleG1_4007: 23S ribosomal RNA [K01980]
  BleG1_4035: 23S ribosomal RNA [K01980]
  BleG1_0084: 5S ribosomal RNA [K01985]
  BleG1_1220: 5S ribosomal RNA [K01985]
  BleG1_0138: 5S ribosomal RNA [K01985]
  BleG1_4008: 5S ribosomal RNA [K01985]
  BleG1_0956: 5S ribosomal RNA [K01985]
  BleG1_0001: 5S ribosomal RNA [K01985]
  BleG1_3185: 5S ribosomal RNA [K01985]
  BleG1_4036: 5S ribosomal RNA [K01985]
